Oxidative phosphorylation - Sellimonas intestinalis
KEGG pathway sint00190
Organism: Sellimonas intestinalis (Prokaryotes > Bacteria > Clostridia > Sellimonas)
The steps and any description are KEGG's general ones. This genome's genes are matched to them by orthology.
Class: Metabolism > Energy metabolism

## Genes
  K5I26_00105: [FeFe] hydrogenase, group
  atpA (K5I26_03075): F0F1 ATP synthase subunit alpha [K02111; EC 7.1.2.2, 7.2.2.1]
  atpD (K5I26_03065): F0F1 ATP synthase subunit beta [K02112; EC 7.1.2.2, 7.2.2.1]
  atpG (K5I26_03070): ATP synthase F1 subunit gamma [K02115]
  atpH (K5I26_03080): ATP synthase F1 subunit delta [K02113]
  atpC (K5I26_03060): ATP synthase F1 subunit epsilon [K02114]
  K5I26_03095: F0F1 ATP synthase subunit
  atpF (K5I26_03085): F0F1 ATP synthase subunit [K02109]
  atpE (K5I26_03090): ATP synthase F0 subunit [K02110]

## Modules complete in this genome
  F-type ATPase, prokaryotes and chloroplasts (M00157)
